UMP biosynthesis via salvage pathway in Corynebacterium bovis

Class: Pyrimidine metabolism. Proteins placed by automatic annotation (unreviewed entries).

Sub-pathway: UMP from uracil
Step 1 of 1: uracil phosphoribosyltransferase (EC 2.4.2.9). Genes: upp (CXF42_07275, A0A426Q421)
  UMP + diphosphate = 5-phospho-alpha-D-ribose 1-diphosphate + uracil [RHEA:13017]
